# Nitrotoluene degradation - Streptomyces inhibens
KEGG pathway sine00633
Organism: Streptomyces inhibens (Prokaryotes > Bacteria > Actinomycetota > Streptomyces)
Projected from a reference pathway through KEGG orthologs, so not all of it need apply to this organism.
Class: Metabolism > Xenobiotics biodegradation and metabolism

Reactions
- Trinitrotoluene => 4-Hydroxylamino-2,6-dinitrotoluene. Trinitrotoluene + 2 NADPH + 2 H+ <=> 4-Hydroxylamino-2,6-dinitrotoluene + 2 NADP+ + H2O (R08014, EC 1.-.-.-). Catalysed by N-ethylmaleimide reductase: KI385_11975.
- 2,4-Diamino-6-nitrotoluene <=> 2,4-Diamino-6-hydroxylaminotoluene (R08034, EC 1.12.99.6). Catalysed by hydrogenase large subunit: KI385_40100; hydrogenase small subunit: KI385_40095.
- Trinitrotoluene => 4-Hydroxylamino-2,6-dinitrotoluene. Trinitrotoluene + 2 NADH + 2 H+ <=> 4-Hydroxylamino-2,6-dinitrotoluene + 2 NAD+ + H2O (R08017, EC 1.-.-.-). Catalysed by N-ethylmaleimide reductase: KI385_11975.
- Trinitrotoluene => 2-Hydroxylamino-4,6-dinitrotoluene. Trinitrotoluene + 2 NADH + 2 H+ <=> 2-Hydroxylamino-4,6-dinitrotoluene + 2 NAD+ + H2O (R08042, EC 1.-.-.-). Catalysed by N-ethylmaleimide reductase: KI385_11975.
